Organism: Urechidicola croceus. Proteins placed by automatic annotation (unreviewed entries).

Member: glycine hydroxymethyltransferase (EC 2.1.2.1). Genes: glyA (LPB138_03785, A0A1D8P5K8)
  (6R)-5,10-methylene-5,6,7,8-tetrahydrofolate + glycine + H2O = (6S)-5,6,7,8-tetrahydrofolate + L-serine [RHEA:15481]
Member: methylenetetrahydrofolate reductase (NADH) (EC 1.5.1.54); methylenetetrahydrofolate reductase [NAD(P)H] (EC 1.5.1.20). Genes: LPB138_07875 (A0A1D8P7Q3)
  (6S)-5-methyl-5,6,7,8-tetrahydrofolate + NAD(+) = (6R)-5,10-methylene-5,6,7,8-tetrahydrofolate + NADH + H(+) [RHEA:19821]
Member: methenyltetrahydrofolate cyclohydrolase (EC 3.5.4.9); methylenetetrahydrofolate dehydrogenase (NADP(+)) (EC 1.5.1.5). Genes: folD (LPB138_00700, A0A1D8P3W9)
  (6R)-5,10-methenyltetrahydrofolate + H2O = (6R)-10-formyltetrahydrofolate + H(+) [RHEA:23700]
  (6R)-5,10-methylene-5,6,7,8-tetrahydrofolate + NADP(+) = (6R)-5,10-methenyltetrahydrofolate + NADPH [RHEA:22812]

Pathway: tetrahydrofolate interconversion (one-carbon metabolism) in Urechidicola croceus.
